IAA biosynthesis VI (via indole-3-acetamide)

Organism: Aegilops tauschii
Source: Plant Reactome R-ATA-1119388; GO: obsolete indoleacetic acid biosynthetic process via tryptophan (GO:0009848)

Inferred computationally, by protein orthology, from the curated rice pathway; names of forms and residue numbers follow that pathway's proteins.

Parent pathway: Hormone signaling, transport, and metabolism

Steps:

Reaction 1: indole acetamide hydrolase/amidase
Equation: indole-3-acetamide + H2O -> IAA + NH3
Takes place in: cytosol
Enzyme or catalyst: LOC109745260, amidase activity (EC 3.5.1.4)
Where:
  IAA = indole-3-acetic acid

Members (1): LOC109745260